One subsystem of ecModel_batch_curated (Yeast-Species-GEMs, ec_Zygosaccharomyces_rouxii_GEM), a genome-scale metabolic model of Zygosaccharomyces rouxii: 419 reactions and 176 genes (part 3 of 3).

- diphosphate + UDP-D-glucose + 4.3745e-05 prot_C5E4G0 => D-glucose 1-phosphate + H+ + UTP in the cytoplasm. UTP-glucose-1-phosphate uridylyltransferase (reversible) (No1), encoded by ZYRO0E05654g [C5E4G0_ZYGRC].
- H+ + N-acetyl-alpha-D-glucosamine 1-phosphate + UTP => diphosphate + UDP-N-acetyl-alpha-D-glucosamine in the cytoplasm. UDP-N-acetylglucosamine diphosphorylase (EC 2.7.7.23), encoded by C5DPZ8_ZYGRC.
- diphosphate + UDP-N-acetyl-alpha-D-glucosamine => H+ + N-acetyl-alpha-D-glucosamine 1-phosphate + UTP in the cytoplasm. UDP-N-acetylglucosamine diphosphorylase (reversible) (EC 2.7.7.23), encoded by C5DPZ8_ZYGRC.
- N-acetyl-alpha-D-glucosamine 1-phosphate + 9.4482e-05 prot_C5DWY0 => N-acetyl-D-glucosamine 6-phosphate in the cytoplasm. phosphoacetylglucosamine mutase (reversible) (No1), encoded by C5DWY0_ZYGRC.
- N-acetyl-D-glucosamine 6-phosphate + 9.4482e-05 prot_C5DWY0 => N-acetyl-alpha-D-glucosamine 1-phosphate in the cytoplasm. phosphoacetylglucosamine mutase (No1), encoded by C5DWY0_ZYGRC.
- (R)-mevalonate + UTP + 1.2684e-05 prot_C5DY09 => (R)-5-phosphomevalonic acid + H+ + UDP in the cytoplasm. mevalonate kinase (UTP) (No1), encoded by C5DY09_ZYGRC.
- 7.7809e-07 prot_C5DVS9 + pmet_r_0887 => ADP + H+ + sedoheptulose 1,7-bisphosphate in the cytoplasm. phosphofructokinase (s7p) (No2), encoded by C5DVS9_ZYGRC.
- 5.2411e-07 prot_C5DTS1 + pmet_r_0893_REV => 3-phosphonato-D-glycerate(3-) in the cytoplasm. phosphoglycerate mutase (reversible) (No2), encoded by C5DTS1_ZYGRC.
- H+ + NADH + oxaloacetate + 6.101e-08 prot_C5DSS7 => (S)-malate + NAD in the cytoplasm. malate dehydrogenase, cytoplasmic (reversible) (No1), encoded by C5DSS7_ZYGRC.
- H2O + L-arginine + 5.1728e-07 prot_C5DY65 => ornithine + urea in the cytoplasm. arginase (No1), encoded by C5DY65_ZYGRC.
- carbamoyl phosphate + ornithine => H+ + L-citrulline + phosphate in the cytoplasm. ornithine carbamoyltransferase (EC 2.1.3.3), encoded by C5E0S0_ZYGRC.
- H+ + ornithine => CO2 + putrescine in the cytoplasm. ornithine decarboxylase (EC 4.1.1.17), encoded by C5DS19_ZYGRC.
- 4.8393e-07 prot_C5DZC7 + pmet_r_0216_REV => 2-oxoglutarate + L-aspartate in the cytoplasm. aspartate transaminase (reversible) (No2), encoded by C5DZC7_ZYGRC.
- pmet_r_0216 + 8.6266e-07 prot_C5DZC7 => L-glutamate + oxaloacetate in the cytoplasm. aspartate transaminase (No2), encoded by C5DZC7_ZYGRC.
- 3-phospho-serine + H2O => L-serine + phosphate in the cytoplasm. phosphoserine phosphatase (L-serine) (EC 3.1.3.3), encoded by C5DX25_ZYGRC.
- D-xylulose 5-phosphate + 2.1368e-07 prot_C5DV34 => D-ribulose 5-phosphate in the cytoplasm. ribulose 5-phosphate 3-epimerase (reversible) (No1), encoded by C5DV34_ZYGRC.
- D-ribulose 5-phosphate + 2.1368e-07 prot_C5DV34 => D-xylulose 5-phosphate in the cytoplasm. ribulose 5-phosphate 3-epimerase (No1), encoded by C5DV34_ZYGRC.
- ribose-5-phosphate => alpha-D-ribose 1-phosphate(2-) in the cytoplasm. phosphopentomutase (reversible) (EC 5.4.2.2, 5.4.2.7), encoded by C5DZ94_ZYGRC or ZYRO0G14212g [C5E0N3_ZYGRC].
- alpha-D-ribose 1-phosphate(2-) => ribose-5-phosphate in the cytoplasm. phosphopentomutase (EC 5.4.2.2, 5.4.2.7), encoded by C5DZ94_ZYGRC or ZYRO0G14212g [C5E0N3_ZYGRC].
- ribose-5-phosphate => D-ribulose 5-phosphate in the cytoplasm. ribose-5-phosphate isomerase (reversible) (EC 5.3.1.6), encoded by C5E421_ZYGRC.
- H2O + L-glutamine + PRPP + 0.0023148 prot_C5DVJ1 => 5-phosphoribosylamine + diphosphate + L-glutamate in the cytoplasm. phosphoribosylpyrophosphate amidotransferase (No1), encoded by C5DVJ1_ZYGRC.
- isopentenyl diphosphate => prenyl diphosphate(3-) in the cytoplasm. isopentenyl-diphosphate D-isomerase (EC 5.3.3.2), encoded by C5DY75_ZYGRC.
- prenyl diphosphate(3-) => isopentenyl diphosphate in the cytoplasm. isopentenyl-diphosphate D-isomerase (reversible) (EC 5.3.3.2), encoded by C5DY75_ZYGRC.
- (R)-mevalonate + CTP + 1.2684e-05 prot_C5DY09 => (R)-5-phosphomevalonic acid + CDP + H+ in the cytoplasm. mevalonate kinase (ctp) (No1), encoded by C5DY09_ZYGRC.
- ATP + CDP + 1.3323e-07 prot_C5DWY9 => ADP + CTP in the cytoplasm. nucleoside diphosphate kinase (No1), encoded by C5DWY9_ZYGRC.
- (R)-mevalonate + GTP + 1.2684e-05 prot_C5DY09 => (R)-5-phosphomevalonic acid + GDP + H+ in the cytoplasm. mevalonate kinase (gtp) (No1), encoded by C5DY09_ZYGRC.
- pmet_r_0112 + 4.1708e-06 prot_C5DYN3 => acetyl-CoA + AMP + diphosphate in the cytoplasm. acetyl-CoA synthetase (No2), encoded by C5DYN3_ZYGRC.
- ATP + H+ + L-2-aminoadipate + NADPH => AMP + diphosphate + L-allysine + NADP(+) in the cytoplasm. L-aminoadipate-semialdehyde dehydrogenase (NADPH) (EC 1.2.1.31, 1.2.1.95, 2.7.8.7), encoded by C5DUG5_ZYGRC and C5DPD8_ZYGRC.
- acetaldehyde + H+ + NADH => ethanol + NAD in the mitochondrion. mitochondrial alcohol dehydrogenase (EC 1.1.1.1), encoded by ZYRO0C12562g [C5DTZ6_ZYGRC] or ZYRO0G03410g [C5DZD3_ZYGRC] or ZYRO0C12562g [C5DTZ6_ZYGRC].
- 2-methylbutanal + H+ + NADH => 2-methylbutanol + NAD in the mitochondrion. aldehyde dehydrogenase (2-methylbutanol, NAD) (EC 1.1.1.1), encoded by ZYRO0C12562g [C5DTZ6_ZYGRC] or ZYRO0G03410g [C5DZD3_ZYGRC] or ZYRO0C12562g [C5DTZ6_ZYGRC].
- H+ + NADH + phenylacetaldehyde => 2-phenylethanol + NAD in the mitochondrion. aldehyde dehydrogenase (2-phenylethanol, NAD) (EC 1.1.1.1), encoded by ZYRO0C12562g [C5DTZ6_ZYGRC] or ZYRO0G03410g [C5DZD3_ZYGRC] or ZYRO0C12562g [C5DTZ6_ZYGRC].
- H+ + NADPH + phenylacetaldehyde => 2-phenylethanol + NADP(+) in the cytoplasm. aldehyde dehydrogenase (2-phenylethanol, NADP) (EC 1.1.1.2), encoded by ZYRO0G10318g [C5E073_ZYGRC].
- acetaldehyde + H2O + NAD => acetate + 2 H+ + NADH in the mitochondrion. aldehyde dehydrogenase (acetylaldehyde, NAD) (EC 1.2.1.5), encoded by C5DSI8_ZYGRC or C5DTH7_ZYGRC.
- H2O + indol-3-ylacetaldehyde + NAD => 2 H+ + indole-3-acetate + NADH in the mitochondrion. aldehyde dehydrogenase (indole-3-acetaldehyde, NAD) (EC 1.2.1.5), encoded by C5DSI8_ZYGRC or C5DTH7_ZYGRC.
- 3-methylbutanal + H+ + NADH => isoamylol + NAD in the mitochondrion. aldehyde dehydrogenase (isoamyl alcohol, NAD) (EC 1.1.1.1), encoded by ZYRO0C12562g [C5DTZ6_ZYGRC] or ZYRO0G03410g [C5DZD3_ZYGRC] or ZYRO0C12562g [C5DTZ6_ZYGRC].
- H+ + isobutyraldehyde + NADH => isobutanol + NAD in the mitochondrion. aldehyde dehydrogenase (isobutyl alcohol, NAD) (EC 1.1.1.1), encoded by ZYRO0C12562g [C5DTZ6_ZYGRC] or ZYRO0G03410g [C5DZD3_ZYGRC] or ZYRO0C12562g [C5DTZ6_ZYGRC].
- H+ + indol-3-ylacetaldehyde + NADH => NAD + tryptophol in the mitochondrion. aldehyde dehydrogenase (tryptophol, NAD) (EC 1.1.1.1), encoded by ZYRO0C12562g [C5DTZ6_ZYGRC] or ZYRO0G03410g [C5DZD3_ZYGRC] or ZYRO0C12562g [C5DTZ6_ZYGRC].
- 4-aminobutanal + H2O + NAD => gamma-aminobutyrate + 2 H+ + NADH in the mitochondrion. Aminobutyraldehyde dehydrogenase (EC 1.2.1.5), encoded by C5DSI8_ZYGRC or C5DTH7_ZYGRC.
- 4alpha-methylzymosterol + H+ + NADPH + oxygen => H2O + NADP(+) + zymosterol intermediate 1a in the cytoplasm. C-4 methyl sterol oxidase (EC 1.14.13.72), encoded by C5DRE2_ZYGRC or C5DRE2_ZYGRC.
- H+ + NADPH + oxygen + zymosterol intermediate 1a => 2 H2O + NADP(+) + zymosterol intermediate 1b in the cytoplasm. C-4 methyl sterol oxidase (EC 1.14.13.72), encoded by C5DRE2_ZYGRC or C5DRE2_ZYGRC.
- H+ + NADPH + oxygen + zymosterol intermediate 1b => H2O + NADP(+) + zymosterol intermediate 1c in the cytoplasm. C-4 methyl sterol oxidase (EC 1.14.13.72), encoded by C5DRE2_ZYGRC or C5DRE2_ZYGRC.
- episterol + H+ + NADPH + oxygen => ergosta-5,7,24(28)-trien-3beta-ol + 2 H2O + NADP(+) in the cytoplasm. C-5 sterol desaturase (EC 1.14.19.20), encoded by C5DX93_ZYGRC.
- ergosta-5,7,24(28)-trien-3beta-ol + H+ + NADPH + oxygen => ergosta-5,7,22,24(28)-tetraen-3beta-ol + 2 H2O + NADP(+) in the cytoplasm. C-22 sterol desaturase (NADP) (EC 1.14.19.41), encoded by C5E4H6_ZYGRC.
- ergosta-5,7,22,24(28)-tetraen-3beta-ol + H+ + NADPH => ergosterol + NADP(+) in the endoplasmic reticulum. C-s24 sterol reductase (EC 1.3.1.71), encoded by C5E068_ZYGRC.
- hydrogen sulfide + O-acetyl-L-serine => acetate + H+ + L-cysteine in the cytoplasm. cysteine synthase (EC 2.5.1.47, 2.5.1.49), encoded by C5E1M5_ZYGRC.
- L-allothreonine => acetaldehyde + L-glycine in the cytoplasm. L-allo-threonine aldolase (EC 4.1.2.48), encoded by C5DXJ1_ZYGRC.
- L-threonine => 2-oxobutanoate + ammonium in the cytoplasm. L-threonine deaminase (EC 4.3.1.17, 4.3.1.19), encoded by C5DZ64_ZYGRC or ZYRO0F15774g [C5DYU2_ZYGRC].
- H+ + NADH + oxygen + squalene => (S)-2,3-epoxysqualene + H2O + NAD in the endoplasmic reticulum. squalene epoxidase (NAD) (EC 1.14.14.17), encoded by C5DRS7_ZYGRC.
- H+ + NADPH + oxygen + squalene => (S)-2,3-epoxysqualene + H2O + NADP(+) in the endoplasmic reticulum. squalene epoxidase (NADP) (EC 1.14.14.17), encoded by C5DRS7_ZYGRC.
- L-threonine => acetaldehyde + L-glycine in the cytoplasm. threonine aldolase (EC 4.1.2.48), encoded by C5DXJ1_ZYGRC.
- H+ + NADPH + acetoacetyl-ACP => NADP(+) + 3-hydroxybutanoyl-ACP in the mitochondrion. 3-oxoacyl-ACP reductase (3-hydroxybutanoyl-ACP) (EC 1.1.1.100), encoded by C5E4J9_ZYGRC.
- H+ + NADPH + 3-oxo-hexanoyl-ACP => NADP(+) + 3-hydroxyhexanoyl-ACP in the mitochondrion. 3-oxoacyl-ACP reductase (3-hydroxyhexanoyl-ACP) (EC 1.1.1.100), encoded by C5E4J9_ZYGRC.
- H+ + NADPH + 3-oxo-octanoyl-ACP => NADP(+) + 3-hydroxyoctanoyl-ACP in the mitochondrion. 3-oxoacyl-ACP reductase (3-hydroxyoctanoyl-ACP) (EC 1.1.1.100), encoded by C5E4J9_ZYGRC.
- CoA + acetoacetyl-CoA => 2 acetyl-CoA in the peroxisome. acetyl-CoA C-acyltransferase (acetyl-CoA) (EC 2.3.1.16), encoded by C5DSG5_ZYGRC.
- CoA + 3-oxohexanoyl-CoA => acetyl-CoA + butanoyl-CoA in the peroxisome. acetyl-CoA C-acyltransferase (butanoyl-CoA) (EC 2.3.1.16), encoded by C5DSG5_ZYGRC.
- CoA + 3-oxooctanoyl-CoA => acetyl-CoA + hexanoyl-CoA in the peroxisome. acetyl-CoA C-acyltransferase (hexanoyl-CoA) (EC 2.3.1.16), encoded by C5DSG5_ZYGRC.
- CoA + 3-oxoicosanoyl-CoA => acetyl-CoA + stearoyl-CoA in the peroxisome. acetyl-CoA C-acyltransferase (stearoyl-CoA) (EC 2.3.1.16), encoded by C5DSG5_ZYGRC.
- CoA + 3-oxodocosanoyl-CoA => acetyl-CoA + icosanoyl-CoA in the peroxisome. acetyl-CoA C-acyltransferase (icosanoyl-CoA) (EC 2.3.1.16), encoded by C5DSG5_ZYGRC.
- CoA + 3-oxotetracosanoyl-CoA => acetyl-CoA + docosanoyl-CoA in the peroxisome. acetyl-CoA C-acyltransferase (docosanoyl-CoA) (EC 2.3.1.16), encoded by C5DSG5_ZYGRC.
- CoA + 3-oxo-cis-hexadec-9-enoyl-CoA => acetyl-CoA + cis-tetradec-7-enoyl-CoA in the peroxisome. acetyl-CoA C-acyltransferase (cis-tetradec-7-enoyl-CoA) (EC 2.3.1.16), encoded by C5DSG5_ZYGRC.
- CoA + 3-oxo-cis-tetradec-7-enoyl-CoA => acetyl-CoA + cis-dodec-5-enoyl-CoA in the peroxisome. acetyl-CoA C-acyltransferase (cis-dodec-5-enoyl-CoA) (EC 2.3.1.16), encoded by C5DSG5_ZYGRC.
- CoA + 3-oxo-cis-dodec-5-enoyl-CoA => acetyl-CoA + cis-dec-3-enoyl-CoA in the peroxisome. acetyl-CoA C-acyltransferase (cis-dec-3-enoyl-CoA) (EC 2.3.1.16), encoded by C5DSG5_ZYGRC.
- CoA + 3-oxo-cis-octadec-9-enoyl-CoA => acetyl-CoA + cis-hexadec-7-enoyl-CoA in the peroxisome. acetyl-CoA C-acyltransferase (cis-hexadec-7-enoyl-CoA) (EC 2.3.1.16), encoded by C5DSG5_ZYGRC.
- CoA + 3-oxo-cis-hexadec-7-enoyl-CoA => acetyl-CoA + cis-tetradec-5-enoyl-CoA in the peroxisome. acetyl-CoA C-acyltransferase (cis-tetradec-5-enoyl-CoA) (EC 2.3.1.16), encoded by C5DSG5_ZYGRC.
- CoA + 3-oxo-cis-tetradec-5-enoyl-CoA => acetyl-CoA + cis-dodec-3-enoyl-CoA in the peroxisome. acetyl-CoA C-acyltransferase (cis-dodec-3-enoyl-CoA) (EC 2.3.1.16), encoded by C5DSG5_ZYGRC.
- D-erythrose 4-phosphate [mitochondrion] + H2O [mitochondrion] + phosphoenolpyruvate [mitochondrion] + 2.3742e-05 prot_C5DX11 [cytoplasm] => 7-phospho-2-dehydro-3-deoxy-D-arabino-heptonic acid [mitochondrion] + phosphate [mitochondrion]. 2-deoxy-D-arabino-heptulosonate 7-phosphate synthetase (No1), encoded by C5DX11_ZYGRC.
- (2S)-2-isopropyl-3-oxosuccinate + H+ + 2.2474e-07 prot_C5E1Q1 => 4-methyl-2-oxopentanoate + CO2 in the cytoplasm. 2-oxo-4-methyl-3-carboxypentanoate decarboxylation (No1), encoded by C5E1Q1_ZYGRC.
- (2S)-2-isopropyl-3-oxosuccinate [mitochondrion] + H+ [mitochondrion] + 2.2474e-07 prot_C5E1Q1 [cytoplasm] => 4-methyl-2-oxopentanoate [mitochondrion] + CO2 [mitochondrion]. 2-oxo-4-methyl-3-carboxypentanoate decarboxylation (No1), encoded by C5E1Q1_ZYGRC.
- acetate + ATP + CoA => pmet_r_0114 in the nucleus. acetyl-CoA synthetase nuclear (arm), encoded by C5DSJ7_ZYGRC or C5DYN3_ZYGRC.
- 4.1708e-06 prot_C5DSJ7 [cytoplasm] + pmet_r_0114 [nucleus] => acetyl-CoA [nucleus] + AMP [nucleus] + diphosphate [nucleus]. acetyl-CoA synthetase nuclear (No1), encoded by C5DSJ7_ZYGRC.
- 2-oxoglutarate + acetyl-CoA + H2O => CoA + H+ + homocitrate in the nucleus. homocitrate synthase (EC 2.3.3.14), encoded by C5DTL1_ZYGRC or C5DTL1_ZYGRC.
- 4.1708e-06 prot_C5DYN3 [cytoplasm] + pmet_r_0114 [nucleus] => acetyl-CoA [nucleus] + AMP [nucleus] + diphosphate [nucleus]. acetyl-CoA synthetase nuclear (No2), encoded by C5DYN3_ZYGRC.
- AMP + ATP + 5.5556e-06 prot_C5DYB2 => 2 ADP in the cytoplasm. adenylate kinase (No1), encoded by C5DYB2_ZYGRC.
- H+ + NADH + phenylacetaldehyde => pmet_r_0169 in the cytoplasm. aldehyde dehydrogenase (2-phenylethanol, NAD) (arm), encoded by ZYRO0C12562g [C5DTZ6_ZYGRC] or ZYRO0G03410g [C5DZD3_ZYGRC] or ZYRO0C12562g [C5DTZ6_ZYGRC] or C5DYB4_ZYGRC.
- 8.0515e-06 prot_C5DTZ6 + pmet_r_0169 => 2-phenylethanol + NAD in the cytoplasm. aldehyde dehydrogenase (2-phenylethanol, NAD) (No1), encoded by ZYRO0C12562g [C5DTZ6_ZYGRC].
- 8.0515e-06 prot_C5DZD3 + pmet_r_0169 => 2-phenylethanol + NAD in the cytoplasm. aldehyde dehydrogenase (2-phenylethanol, NAD) (No2), encoded by ZYRO0G03410g [C5DZD3_ZYGRC].
- 8.0515e-06 prot_C5DYB4 + pmet_r_0169 => 2-phenylethanol + NAD in the cytoplasm. aldehyde dehydrogenase (2-phenylethanol, NAD) (No3), encoded by ZYRO0C12562g [C5DTZ6_ZYGRC].
- 2 hydrogen peroxide => pmet_r_0255 in the cytoplasm. catalase (arm), encoded by ZYRO0C17842g [C5DUL9_ZYGRC] or ZYRO0G22462g [C5E1N5_ZYGRC].
- pmet_r_0255 + 2.0129e-05 prot_C5DUL9 => 2 H2O + oxygen in the cytoplasm. catalase (No1), encoded by ZYRO0C17842g [C5DUL9_ZYGRC].
- pmet_r_0255 + 2.0129e-05 prot_C5E1N5 => 2 H2O + oxygen in the cytoplasm. catalase (No2), encoded by ZYRO0G22462g [C5E1N5_ZYGRC].
- 2 hydrogen peroxide => pmet_r_0256 in the peroxisome. catalase (arm), encoded by C5DXX0_ZYGRC or ZYRO0E10318g [C5E502_ZYGRC] or ZYRO0E10318g [C5E502_ZYGRC].
- pmet_r_0256 [peroxisome] + 2.2222e-09 prot_C5DXX0 [cytoplasm] => 2 H2O [peroxisome] + oxygen [peroxisome]. catalase (No1), encoded by C5DXX0_ZYGRC.
- pmet_r_0256 [peroxisome] + 2.2222e-09 prot_C5E502 [cytoplasm] => 2 H2O [peroxisome] + oxygen [peroxisome]. catalase (No2), encoded by ZYRO0E10318g [C5E502_ZYGRC].
- formaldehyde + glutathione + NAD + 3.1458e-06 prot_C5DYB4 => H+ + NADH + S-formylglutathione in the cytoplasm. formaldehyde dehydrogenase (No1), encoded by C5DYB4_ZYGRC.
- ATP + D-fructose => pmet_r_0533 in the cytoplasm. hexokinase (D-fructose:ATP) (arm), encoded by C5DS77_ZYGRC or C5E4Z1_ZYGRC.
- pmet_r_0533 + 4.9781e-06 prot_C5DS77 => ADP + D-fructose 6-phosphate + H+ in the cytoplasm. hexokinase (D-fructose:ATP) (No1), encoded by C5DS77_ZYGRC.
- pmet_r_0533 + 4.9781e-06 prot_C5E4Z1 => ADP + D-fructose 6-phosphate + H+ in the cytoplasm. hexokinase (D-fructose:ATP) (No2), encoded by C5E4Z1_ZYGRC.
- ATP + D-glucose => pmet_r_0534 in the cytoplasm. hexokinase (D-glucose:ATP) (arm), encoded by C5DS77_ZYGRC or ZYRO0F17864g [C5DZ34_ZYGRC] or C5E4Z1_ZYGRC.
- 4.9781e-06 prot_C5DS77 + pmet_r_0534 => ADP + D-glucose 6-phosphate + H+ in the cytoplasm. hexokinase (D-glucose:ATP) (No1), encoded by C5DS77_ZYGRC.
- pmet_r_0534 + 4.9781e-06 prot_C5DZ34 => ADP + D-glucose 6-phosphate + H+ in the cytoplasm. hexokinase (D-glucose:ATP) (No2), encoded by ZYRO0F17864g [C5DZ34_ZYGRC].
- 4.9781e-06 prot_C5E4Z1 + pmet_r_0534 => ADP + D-glucose 6-phosphate + H+ in the cytoplasm. hexokinase (D-glucose:ATP) (No3), encoded by C5E4Z1_ZYGRC.
- ATP + D-mannose => pmet_r_0535 in the cytoplasm. hexokinase (D-mannose:ATP) (arm), encoded by C5DS77_ZYGRC or C5E4Z1_ZYGRC.
- 4.9781e-06 prot_C5DS77 + pmet_r_0535 => ADP + D-mannose 6-phosphate + H+ in the cytoplasm. hexokinase (D-mannose:ATP) (No1), encoded by C5DS77_ZYGRC.
- 4.9781e-06 prot_C5E4Z1 + pmet_r_0535 => ADP + D-mannose 6-phosphate + H+ in the cytoplasm. hexokinase (D-mannose:ATP) (No2), encoded by C5E4Z1_ZYGRC.
- isocitrate + NADP(+) => pmet_r_0661 in the peroxisome. isocitrate dehydrogenase (NADP+), peroxisomal (arm), encoded by ZYRO0E05016g [C5E4D4_ZYGRC] or C5DRZ2_ZYGRC.
- 4.7646e-06 prot_C5E4D4 [cytoplasm] + pmet_r_0661 [peroxisome] => 2-oxoglutarate [peroxisome] + CO2 [peroxisome] + NADPH [peroxisome]. isocitrate dehydrogenase (NADP+), peroxisomal (No1), encoded by ZYRO0E05016g [C5E4D4_ZYGRC].
- 2-oxoglutarate [peroxisome] + L-aspartate [peroxisome] + 8.6266e-07 prot_C5DRL3 [cytoplasm] => L-glutamate [peroxisome] + oxaloacetate [peroxisome]. aspartate transaminase (No1), encoded by C5DRL3_ZYGRC.
- 3-(4-hydroxyphenyl)pyruvate [peroxisome] + L-glutamate [peroxisome] + 1.9841e-05 prot_C5DRL3 [cytoplasm] => 2-oxoglutarate [peroxisome] + L-tyrosine [peroxisome]. tyrosine transaminase (No1), encoded by C5DRL3_ZYGRC.
- 2-oxoglutarate [peroxisome] + erythro-4-hydroxy-L-glutamic acid [peroxisome] + 8.6266e-07 prot_C5DRL3 [cytoplasm] => 4-hydroxy-2-oxoglutarate [peroxisome] + L-glutamate [peroxisome]. L-erythro-4-hydroxyglutamate:2-oxoglutarate aminotransferase (No1), encoded by C5DRL3_ZYGRC.
- L-glutamate [peroxisome] + oxaloacetate [peroxisome] + 4.8393e-07 prot_C5DRL3 [cytoplasm] => 2-oxoglutarate [peroxisome] + L-aspartate [peroxisome]. aspartate transaminase (reversible) (No1), encoded by C5DRL3_ZYGRC.
- H+ + NADH + oxaloacetate => (S)-malate + NAD in the peroxisome. malate dehydrogenase, peroxisomal (reversible) (EC 1.1.1.37), encoded by C5DQ43_ZYGRC.
- (S)-malate + NAD => H+ + NADH + oxaloacetate in the peroxisome. malate dehydrogenase, peroxisomal (EC 1.1.1.37), encoded by C5DQ43_ZYGRC.
- 4.7646e-06 prot_C5DRZ2 [cytoplasm] + pmet_r_0661 [peroxisome] => 2-oxoglutarate [peroxisome] + CO2 [peroxisome] + NADPH [peroxisome]. isocitrate dehydrogenase (NADP+), peroxisomal (No2), encoded by C5DRZ2_ZYGRC.
- 1-pyrroline-3-hydroxy-5-carboxylic acid + 2 H+ + NADPH + 4.0026e-07 prot_C5DUV8 => L-proline + NADP(+) in the cytoplasm. L-hydroxyproline reductase (NADP) (No1), encoded by C5DUV8_ZYGRC.
- L-threonine [mitochondrion] + 9.6787e-07 prot_C5DQT2 [cytoplasm] => 2-oxobutanoate [mitochondrion] + ammonium [mitochondrion]. L-threonine deaminase (No1), encoded by C5DQT2_ZYGRC.
- 2-oxobutanoate + H+ + pyruvate => (S)-2-acetyl-2-hydroxybutanoate + CO2 in the mitochondrion. 2-aceto-2-hydroxybutanoate synthase (EC 2.2.1.6), encoded by (C5E4D3_ZYGRC and C5E1C9_ZYGRC) or C5E1C9_ZYGRC.
- (S)-2-acetyl-2-hydroxybutanoate [mitochondrion] + H+ [mitochondrion] + NADPH [mitochondrion] + 0.00039683 prot_C5DRF8 [cytoplasm] => (2R,3R)-2,3-dihydroxy-3-methylpentanoate [mitochondrion] + NADP(+) [mitochondrion]. ketol-acid reductoisomerase (2-aceto-2-hydroxybutanoate) (No1), encoded by C5DRF8_ZYGRC.
- (2R,3R)-2,3-dihydroxy-3-methylpentanoate => (S)-3-methyl-2-oxopentanoate + H2O in the mitochondrion. dihydroxy-acid dehydratase (2,3-dihydroxy-3-methylpentanoate) (EC 4.2.1.9), encoded by C5E0C7_ZYGRC or C5E0C7_ZYGRC.
- (S)-2,3-epoxysqualene + 7.6947e-07 prot_C5DVX4 => lanosterol in the cytoplasm. lanosterol synthase (No1), encoded by C5DVX4_ZYGRC.
- 2 H+ + lanosterol + 3 NADPH + 3 oxygen => 4,4-dimethyl-5alpha-cholesta-8,14,24-trien-3beta-ol + formate + 4 H2O + 3 NADP(+) in the cytoplasm. cytochrome P450 lanosterol 14-alpha-demethylase (NADP) (EC 1.14.13.70, 1.6.2.4), encoded by C5DWE0_ZYGRC and C5E0Y2_ZYGRC.
- 4,4-dimethyl-5alpha-cholesta-8,14,24-trien-3beta-ol + H+ + NADPH => 14-demethyllanosterol + NADP(+) in the cytoplasm. C-14 sterol reductase (EC 1.3.1.70), encoded by C5DRA2_ZYGRC.
- 14-demethyllanosterol + 3 H+ + 3 NADPH + 3 oxygen => 4beta-methylzymosterol-4alpha-carboxylic acid + 4 H2O + 3 NADP(+) in the cytoplasm. C-4 sterol methyl oxidase (4,4-dimethylzymosterol) (EC 1.14.13.72), encoded by C5DRE2_ZYGRC or C5DRE2_ZYGRC.
- 4beta-methylzymosterol-4alpha-carboxylic acid + NAD => 3-dehydro-4-methylzymosterol + CO2 + H+ + NADH in the cytoplasm. C-3 sterol dehydrogenase (4-methylzymosterol) (EC 1.1.1.170), encoded by C5E084_ZYGRC.
- ATP + dADP + 1.3323e-07 prot_C5DWY9 => ADP + dATP in the cytoplasm. nucleoside diphosphate kinase (No1), encoded by C5DWY9_ZYGRC.
- ATP + dCDP + 1.3323e-07 prot_C5DWY9 => ADP + dCTP in the cytoplasm. nucleoside diphosphate kinase (No1), encoded by C5DWY9_ZYGRC.
- ATP + dGDP + 1.3323e-07 prot_C5DWY9 => ADP + dGTP in the cytoplasm. nucleoside diphosphate kinase (No1), encoded by C5DWY9_ZYGRC.
- ATP + dTDP + 2.0886e-05 prot_C5DWY9 => ADP + dTTP in the cytoplasm. nucleoside diphosphate kinase (No1), encoded by C5DWY9_ZYGRC.
- ATP + GDP + 1.3323e-07 prot_C5DWY9 => ADP + GTP in the cytoplasm. nucleoside diphosphate kinase (No1), encoded by C5DWY9_ZYGRC.
- ATP + IDP + 1.3323e-07 prot_C5DWY9 => ADP + ITP in the cytoplasm. nucleoside diphosphate kinase (No1), encoded by C5DWY9_ZYGRC.
- ATP + UDP + 1.3323e-07 prot_C5DWY9 => ADP + UTP in the cytoplasm. nucleoside-diphosphate kinase (ATP:UDP) (No1), encoded by C5DWY9_ZYGRC.
- FAD [mitochondrion] + L-proline [mitochondrion] + 0.00015319 prot_C5DYL4 [cytoplasm] => 1-pyrroline-5-carboxylate [mitochondrion] + FADH2 [mitochondrion]. proline oxidase (NAD) (No1), encoded by C5DYL4_ZYGRC.
- 1-pyrroline-5-carboxylate + 2 H+ + NADPH + 4.0026e-07 prot_C5DUV8 => L-proline + NADP(+) in the cytoplasm. pyrroline-5-carboxylate reductase (No1), encoded by C5DUV8_ZYGRC.
- CoA [mitochondrion] + NAD [mitochondrion] + pyruvate [mitochondrion] + 3.9739e-06 prot_C5DXA8 [cytoplasm] + 3.9739e-06 prot_C5DP81 [cytoplasm] + 3.9739e-06 prot_C5DQ72 [cytoplasm] + 3.9739e-06 prot_C5DSP9 [cytoplasm] => acetyl-CoA [mitochondrion] + CO2 [mitochondrion] + NADH [mitochondrion]. pyruvate dehydrogenase (No1), encoded by C5DQ72_ZYGRC and C5DSP9_ZYGRC and C5DXA8_ZYGRC and C5DP81_ZYGRC.
- S-adenosyl-L-methionine + zymosterol + 0.025253 prot_C5DW78 => fecosterol + H+ + S-adenosyl-L-homocysteine in the cytoplasm. S-adenosyl-methionine delta-24-sterol-c-methyltransferase (No1), encoded by C5DW78_ZYGRC.
- ATP + H+ + sulphate + 0.00018643 prot_C5E0E3 => 5'-adenylyl sulfate + diphosphate in the cytoplasm. sulfate adenylyltransferase (No1), encoded by MET3 [C5E0E3_ZYGRC].
- 5,10-methenyl-THF [mitochondrion] + H2O [mitochondrion] + 3.0899e-07 prot_C5DPI0 [cytoplasm] + 3.0899e-07 prot_C5DSK7 [cytoplasm] + 3.0899e-07 prot_C5DXA8 [cytoplasm] + 3.0899e-07 prot_C5E4R6 [cytoplasm] => 5-formyltetrahydrofolic acid [mitochondrion] + H+ [mitochondrion]. tetrahydrofolate aminomethyltransferase (No1), encoded by C5DSK7_ZYGRC and C5DPI0_ZYGRC and C5DXA8_ZYGRC and C5E4R6_ZYGRC.
- citrate => pmet_r_0303 in the cytoplasm. citrate to cis-aconitate(3-), cytoplasmic (arm), encoded by C5DUM4_ZYGRC or C5E1M3_ZYGRC.
- 1.382e-10 prot_C5DUM4 + pmet_r_0303 => cis-aconitate + H2O in the cytoplasm. citrate to cis-aconitate(3-), cytoplasmic (No1), encoded by C5DUM4_ZYGRC.
- cis-aconitate + H2O => pmet_r_2305 in the cytoplasm. cis-aconitate(3-) to isocitrate (arm), encoded by C5DUM4_ZYGRC or C5E1M3_ZYGRC.
- 1.382e-10 prot_C5DUM4 + pmet_r_2305 => isocitrate in the cytoplasm. cis-aconitate(3-) to isocitrate (No1), encoded by C5DUM4_ZYGRC.
- isocitrate => pmet_r_2305_REV in the cytoplasm. cis-aconitate(3-) to isocitrate (reversible) (arm), encoded by C5DUM4_ZYGRC or C5E1M3_ZYGRC.
- 1.382e-10 prot_C5DUM4 + pmet_r_2305_REV => cis-aconitate + H2O in the cytoplasm. cis-aconitate(3-) to isocitrate (reversible) (No1), encoded by C5DUM4_ZYGRC.
- cis-aconitate + H2O => pmet_r_0303_REV in the cytoplasm. citrate to cis-aconitate(3-), cytoplasmic (reversible) (arm), encoded by C5DUM4_ZYGRC or C5E1M3_ZYGRC.
- 1.382e-10 prot_C5DUM4 + pmet_r_0303_REV => citrate in the cytoplasm. citrate to cis-aconitate(3-), cytoplasmic (reversible) (No1), encoded by C5DUM4_ZYGRC.
- 1.382e-10 prot_C5E1M3 + pmet_r_0303_REV => citrate in the cytoplasm. citrate to cis-aconitate(3-), cytoplasmic (reversible) (No2), encoded by C5E1M3_ZYGRC.
- 1.382e-10 prot_C5E1M3 + pmet_r_2305_REV => cis-aconitate + H2O in the cytoplasm. cis-aconitate(3-) to isocitrate (reversible) (No2), encoded by C5E1M3_ZYGRC.
- 1.382e-10 prot_C5E1M3 + pmet_r_2305 => isocitrate in the cytoplasm. cis-aconitate(3-) to isocitrate (No2), encoded by C5E1M3_ZYGRC.
- 1.382e-10 prot_C5E1M3 + pmet_r_0303 => cis-aconitate + H2O in the cytoplasm. citrate to cis-aconitate(3-), cytoplasmic (No2), encoded by C5E1M3_ZYGRC.
- ATP [mitochondrion] + CoA [mitochondrion] + itaconate [mitochondrion] + 4.7241e-06 prot_C5DW24 [cytoplasm] + 4.7241e-06 prot_C5DYJ8 [cytoplasm] => ADP [mitochondrion] + itaconyl-CoA [mitochondrion] + phosphate [mitochondrion]. itaconate-CoA ligase (ADP-forming) (No1), encoded by C5DYJ8_ZYGRC and C5DW24_ZYGRC.
- ADP [mitochondrion] + itaconyl-CoA [mitochondrion] + phosphate [mitochondrion] + 1.2626e-05 prot_C5DW24 [cytoplasm] + 1.2626e-05 prot_C5DYJ8 [cytoplasm] => ATP [mitochondrion] + CoA [mitochondrion] + itaconate [mitochondrion]. itaconate-CoA ligase (ADP-forming) (reversible) (No1), encoded by C5DYJ8_ZYGRC and C5DW24_ZYGRC.
- ATP + dIDP + 1.3323e-07 prot_C5DWY9 => ADP + dITP in the cytoplasm. nucleoside diphosphate kinase (No1), encoded by C5DWY9_ZYGRC.
- ADP + dITP + 2.0886e-05 prot_C5DWY9 => ATP + dIDP in the cytoplasm. nucleoside diphosphate kinase (reversible) (No1), encoded by C5DWY9_ZYGRC.
- ATP + dUDP + 1.3323e-07 prot_C5DWY9 => ADP + dUTP in the cytoplasm. nucleoside diphosphate kinase (No1), encoded by C5DWY9_ZYGRC.
- ADP + dUTP + 2.0886e-05 prot_C5DWY9 => ATP + dUDP in the cytoplasm. nucleoside diphosphate kinase (reversible) (No1), encoded by C5DWY9_ZYGRC.

Subsystem: Biosynthesis of antibiotics